Araip.86VYR targets (part 1 of 3)
Arachis ipaensis, PlantRegMap

Method: promoter scan with the factor's binding motif, no further support

Genes with the motif in their promoter (7123):
Araip.LTR7R, Araip.1U5CY, Araip.RF2IV, Araip.FD51C, Araip.90IB0, Araip.D1Z55, Araip.440F2, Araip.5W7MZ, Araip.LZ9LH, Araip.N6UK3, Araip.V2N95, Araip.BU5VM, Araip.K2XQ7, Araip.VQ8DT, Araip.X2QIF, Araip.V7MT1, Araip.PYV4S, Araip.B85JU, Araip.SQD8Z, Araip.8VN1R, Araip.98JJY, Araip.VR3JZ, Araip.LVZ22, Araip.L0N9A, Araip.1J2S6,
Araip.Q3PRP, Araip.57KUW, Araip.J0J61, Araip.9J0IX, Araip.H8TGQ, Araip.BR84X, Araip.YNQ3G, Araip.9W150, Araip.KQM1Z, Araip.X19M4, Araip.K77RU, Araip.XI6KH, Araip.P6J54, Araip.G8QHM, Araip.389AW, Araip.GSP7W, Araip.UH4B0, Araip.PW1N3, Araip.QW6LV, Araip.01PU9, Araip.IP41M, Araip.82MLJ, Araip.3IE60, Araip.BZ6KT, Araip.R7SWT,
Araip.A136V, Araip.XK6YL, Araip.XLN10, Araip.Z6E3V, Araip.I2QM4, Araip.H0MMX, Araip.P6YPI, Araip.32TI1, Araip.W9CUP, Araip.PJJ4Q, Araip.N8F74, Araip.LFA0H, Araip.B1UDK, Araip.4G53A, Araip.H3P5V, Araip.J4889, Araip.K1R6A, Araip.RS2HG, Araip.AL8RR, Araip.7F67X, Araip.QWX6D, Araip.N3LVV, Araip.DY8ES, Araip.GV51N, Araip.B8ACP,
Araip.KV9IU, Araip.F3V4B, Araip.ZKS18, Araip.8N4DF, Araip.E43K9, Araip.E1DFT, Araip.DT0PI, Araip.M9DFJ, Araip.HYM8C, Araip.MSL5F, Araip.SYM3I, Araip.00HCH, Araip.GM4CV, Araip.CS91E, Araip.N9DPA, Araip.BUM43, Araip.0Q3XB, Araip.X52X0, Araip.Z64SC, Araip.R1091, Araip.W6TLM, Araip.R5VF3, Araip.F25RI, Araip.DN0QK, Araip.JZ997,
Araip.K6CZL, Araip.XXN99, Araip.1MH74, Araip.YF6YY, Araip.DFH6E, Araip.4R60D, Araip.N9YTZ, Araip.T4PX0, Araip.0YB7K, Araip.B1EEL, Araip.M9S6H, Araip.CS3DH, Araip.R5FYB, Araip.LBW0X, Araip.BV8FB, Araip.2562Y, Araip.IUX0R, Araip.71KEI, Araip.K58X9, Araip.IK0A3, Araip.WYD1G, Araip.1D7HQ, Araip.Q8TEG, Araip.SS8AF, Araip.QA018,
Araip.RQ1J5, Araip.GY3ZU, Araip.SBA9Y, Araip.Y4IW0, Araip.01GAL, Araip.0B5Q5, Araip.ZQ9EU, Araip.X0DFN, Araip.YA67Z, Araip.GNF5N, Araip.G8R0L, Araip.95YSF, Araip.HM85T, Araip.Q1JY0, Araip.A5AHR, Araip.IN8KR, Araip.NKQ1H, Araip.VA3R7, Araip.FZW6D, Araip.6WV2C, Araip.7JG0P, Araip.2R52D, Araip.875KU, Araip.5TZ98, Araip.7YZ6A,
Araip.W77NN, Araip.61LLE, Araip.8T4WW, Araip.T06PW, Araip.X6ZXZ, Araip.1PU5F, Araip.D8C4N, Araip.A2NMU, Araip.MAE3X, Araip.LJ9LD, Araip.Z0EFM, Araip.JKN6K, Araip.3X09P, Araip.VJP4M, Araip.L73J1, Araip.N519S, Araip.8E63N, Araip.PGQ7W, Araip.H3C8N, Araip.VWZ2K, Araip.I4FQR, Araip.14LC2, Araip.WD0AG, Araip.SME30, Araip.B5FKK,
Araip.D4X5C, Araip.RUD4I, Araip.8Q65G, Araip.SB8B0, Araip.RRC53, Araip.YR3WS, Araip.H4U4H, Araip.M7NVA, Araip.14XRX, Araip.XFX9Y, Araip.75R05, Araip.VZZ1E, Araip.CU03Q, Araip.PJ6F5, Araip.D8NFL, Araip.D7DSG, Araip.PTY19, Araip.7G5H2, Araip.NU6A6, Araip.HQZ6Y, Araip.WT8TE, Araip.HA1N2, Araip.S78KR, Araip.CZJ61, Araip.FTD0I,
Araip.7P6R8, Araip.XD9BF, Araip.IP2E4, Araip.AL44I, Araip.RD8ZG, Araip.I81Z4, Araip.9N4U7, Araip.G9Z29, Araip.66TWI, Araip.46QVW, Araip.QY9XJ, Araip.65ZXT, Araip.NY165, Araip.TWL6Y, Araip.917K4, Araip.FZ4LB, Araip.PI5P7, Araip.8JD1N, Araip.ZR9MG, Araip.Q2LZS, Araip.S7BD9, Araip.IHD8T, Araip.JUT4H, Araip.DB2MX, Araip.T3DBW,
Araip.ZZ82L, Araip.WX2CN, Araip.R5BDX, Araip.G9SZK, Araip.75VYK, Araip.BNK4F, Araip.AC1PS, Araip.XM2RN, Araip.JK9NT, Araip.UJ8H4, Araip.NC359, Araip.Q0NRR, Araip.Y1FMZ, Araip.QTI1N, Araip.P61QJ, Araip.ZBT61, Araip.LKH3D, Araip.C2QVF, Araip.TH0I1, Araip.V5PXT, Araip.6E4VC, Araip.2J2XP, Araip.U5I4Z, Araip.332V3, Araip.HGI6C,
Araip.RV2U5, Araip.Q5431, Araip.5LB7H, Araip.264VL, Araip.KCC1D, Araip.H04YZ, Araip.G69VR, Araip.6BJ8Z, Araip.3KW9Q, Araip.GQ0RD, Araip.A2H0N, Araip.P1M0F, Araip.I8XKW, Araip.PRT3K, Araip.7JX0P, Araip.ITF7X, Araip.087CG, Araip.568BC, Araip.5012K, Araip.K8NYK, Araip.BU4FE, Araip.90W62, Araip.9AJ9I, Araip.0311L, Araip.2Q11V,
Araip.CEV93, Araip.R461U, Araip.N7IGZ, Araip.GVI8N, Araip.0158U, Araip.3R887, Araip.ZA0L8, Araip.ZD01C, Araip.BQ1X9, Araip.8HP2H, Araip.SX347, Araip.37UH1, Araip.F5JIT, Araip.6EU57, Araip.Q1XVU, Araip.AQ3AY, Araip.DW8GW, Araip.NEM0P, Araip.K4F61, Araip.3K86R, Araip.L2TZ2, Araip.WA0H8, Araip.5XH6P, Araip.80R5B, Araip.FH5DK,
Araip.0HI1A, Araip.0GY6E, Araip.E0Q5W, Araip.L3EJ3, Araip.W4ITG, Araip.P02AI, Araip.Z9BDH, Araip.P03Z0, Araip.LYP7D, Araip.SD07Q, Araip.B6HUQ, Araip.X58QR, Araip.CNH5B, Araip.3R95Z, Araip.RFR2W, Araip.WY0N3, Araip.RC4H1, Araip.8RI0M, Araip.JQ179, Araip.15HWR, Araip.L7V18, Araip.YM7ML, Araip.RI8EI, Araip.Y9AN4, Araip.BPN13,
Araip.XK59I, Araip.0D4EB, Araip.S1NUT, Araip.61AU6, Araip.U442X, Araip.WXB7T, Araip.EN7EZ, Araip.SI9K6, Araip.V13G3, Araip.SGA37, Araip.C7AJI, Araip.C5P37, Araip.W2ZQE, Araip.57TGT, Araip.KHF35, Araip.0L1K3, Araip.MVX43, Araip.NB6VC, Araip.1BX9P, Araip.P3X4Z, Araip.H8Y66, Araip.ZGD89, Araip.0D0XR, Araip.4Z7UA, Araip.E2U1G,
Araip.YZ3J1, Araip.Z8V0Q, Araip.XR2YK, Araip.R2MVZ, Araip.FV265, Araip.704CD, Araip.UT77N, Araip.08S2Q, Araip.QH6EA, Araip.Z6G9I, Araip.68IEK, Araip.EQ0D9, Araip.LXM2D, Araip.Z799T, Araip.09KRR, Araip.4ZT13, Araip.KTB45, Araip.SM231, Araip.VWQ90, Araip.J993Y, Araip.S4QWE, Araip.RMX8U, Araip.IN8ZX, Araip.N0EQW, Araip.0F13G,
Araip.K4TAP, Araip.Q45TT, Araip.NN3DJ, Araip.GKC83, Araip.NFF6I, Araip.G0ZZM, Araip.T2GTU, Araip.A758G, Araip.EGS0W, Araip.0CF6W, Araip.UI5T6, Araip.B5SV0, Araip.J4RXP, Araip.M1F49, Araip.3Q92W, Araip.1P1YZ, Araip.3S82F, Araip.D72JW, Araip.MTT8V, Araip.J8PPF, Araip.JU0CQ, Araip.5BG2T, Araip.J1M6A, Araip.XS9S4, Araip.5W8ET,
Araip.2K51C, Araip.C7K4J, Araip.H1A89, Araip.4N3YC, Araip.FU1NP, Araip.UC3Z2, Araip.PQX5V, Araip.L0N7J, Araip.3F17M, Araip.U6VQA, Araip.JWK6Z, Araip.F24C4, Araip.NB7HU, Araip.90VA4, Araip.4P39C, Araip.J0WZR, Araip.56CGY, Araip.26ZJP, Araip.XJN4W, Araip.H6SDM, Araip.J4IJS, Araip.77106, Araip.I5UTC, Araip.D6Z55, Araip.D3L4H,
Araip.DK04C, Araip.0CW1D, Araip.MUA1X, Araip.HPY1T, Araip.42C0C, Araip.Q3TVW, Araip.86ST5, Araip.H4SLN, Araip.6N5PA, Araip.45AY5, Araip.EU4C8, Araip.5650S, Araip.5AZ2K, Araip.0L9WY, Araip.XBT21, Araip.Y6M26, Araip.0J4UH, Araip.D034B, Araip.4L63G, Araip.G11AE, Araip.U7ZVD, Araip.93FBI, Araip.D8BPB, Araip.VX7RG, Araip.NE5EV,
Araip.ZYP3T, Araip.8T38K, Araip.HA38X, Araip.87MXF, Araip.RL3D3, Araip.SSD92, Araip.EP8RW, Araip.0810N, Araip.QEB3W, Araip.16EI2, Araip.G407U, Araip.AH1XI, Araip.K3YGW, Araip.21F8G, Araip.XW7P2, Araip.9JM8H, Araip.5V5KD, Araip.21FMI, Araip.2E1EV, Araip.RSF1H, Araip.RA0W7, Araip.CDX9M, Araip.Y4Z3J, Araip.GI5GJ, Araip.56LBV,
Araip.5W6W8, Araip.F2H9Y, Araip.4PV9M, Araip.2CW53, Araip.JDH20, Araip.WBC05, Araip.5F1QQ, Araip.KX93R, Araip.37Z3P, Araip.TM1QI, Araip.XB9QI, Araip.0SM0F, Araip.40JWQ, Araip.45NKV, Araip.P4DXC, Araip.51LK9, Araip.J79NL, Araip.4M4DY, Araip.H4EZ5, Araip.U9N1U, Araip.ZJ9GZ, Araip.V8Q3Z, Araip.B9NAQ, Araip.XCF83, Araip.J35P9,
Araip.YXJ3K, Araip.PC00G, Araip.WC91U, Araip.JTI0A, Araip.Y6W5S, Araip.JQJ5N, Araip.LL8VZ, Araip.AY7UQ, Araip.26YQX, Araip.37H3E, Araip.82TP8, Araip.XHY65, Araip.RG4Q1, Araip.HEV7G, Araip.X85P0, Araip.H1NU3, Araip.LKG7G, Araip.TB8D8, Araip.ZJG93, Araip.ARJ2W, Araip.ASC5T, Araip.D2DBJ, Araip.16ZD0, Araip.0GM4I, Araip.72TSZ,
Araip.AJE2H, Araip.VS3LK, Araip.VXF5K, Araip.E0W6R, Araip.5ZP6H, Araip.X715D, Araip.GTL2H, Araip.EQ9RD, Araip.8I39N, Araip.15QJ6, Araip.DL56U, Araip.H9Z2N, Araip.VJ47E, Araip.E24D7, Araip.71TMI, Araip.0FE7Y, Araip.XA9ZV, Araip.6S98A, Araip.QH6UD, Araip.NXX37, Araip.Z931C, Araip.K4IN7, Araip.1A8BK, Araip.D1SX8, Araip.Q0DNN,
Araip.P81AY, Araip.0Y7RP, Araip.ZF8FB, Araip.NN0H7, Araip.290GK, Araip.6RZ29, Araip.BL2WM, Araip.P89J0, Araip.Y62E3, Araip.GN7IX, Araip.C5NK9, Araip.12RRM, Araip.Q11N9, Araip.7L8HT, Araip.37JBR, Araip.L5M22, Araip.S3F31, Araip.WTL7L, Araip.V4857, Araip.J3PJ2, Araip.9DK3L, Araip.BC9YQ, Araip.0TB3B, Araip.Y4B25, Araip.WBT3S,
Araip.0H351, Araip.UIV1A, Araip.D59I5, Araip.CM3S8, Araip.IM0DR, Araip.J4DQI, Araip.N4MUW, Araip.T9IV7, Araip.KII4P, Araip.U26LB, Araip.XMV4P, Araip.P4UU9, Araip.W09XR, Araip.ZR973, Araip.KUG5H, Araip.878L6, Araip.IV0AN, Araip.B1QQ7, Araip.JM3RT, Araip.2H669, Araip.SA4AT, Araip.4UB04, Araip.KU2Y8, Araip.W26DM, Araip.NH1BG,
Araip.L4V14, Araip.KDI4V, Araip.1JY6A, Araip.4UA5Y, Araip.J80SY, Araip.F3YGN, Araip.Z54J5, Araip.960RV, Araip.X6QP4, Araip.37423, Araip.F87A5, Araip.T6E4X, Araip.EC9JV, Araip.0U053, Araip.3V1UN, Araip.Z1N03, Araip.E3TJT, Araip.XGY21, Araip.UG2IG, Araip.JM4UY, Araip.6VX9H, Araip.MLX77, Araip.S2DR4, Araip.97BVU, Araip.7A4AR,
Araip.BI5LA, Araip.5R38D, Araip.IRT6C, Araip.SX9F2, Araip.97TWR, Araip.73AZP, Araip.S5IN3, Araip.G8PK0, Araip.F2LMB, Araip.08K6G, Araip.WRR5C, Araip.669KS, Araip.PU48P, Araip.YK7KT, Araip.Q1T45, Araip.JU4RG, Araip.IW9L2, Araip.KD3KX, Araip.G81RR, Araip.85E1M, Araip.7N79S, Araip.Q8TE6, Araip.AB7EL, Araip.HQ1UM, Araip.0446X,
Araip.4GV9R, Araip.SX0CV, Araip.KF8QF, Araip.I8PZA, Araip.QJ1VS, Araip.M48JJ, Araip.FW9CY, Araip.U07PR, Araip.1647R, Araip.SV16A, Araip.UD0YL, Araip.X366D, Araip.J9V7S, Araip.PQ1FS, Araip.JEU2G, Araip.HSC8N, Araip.XG2Y6, Araip.ZX3RU, Araip.J6E5W, Araip.KW598, Araip.5NZ2I, Araip.RTH86, Araip.D4SGT, Araip.W0T1C, Araip.YCY7E,
Araip.GK787, Araip.Z770I, Araip.J8NGV, Araip.18MYY, Araip.69G2C, Araip.5ZR88, Araip.IQA14, Araip.P4CIJ, Araip.IJL9S, Araip.FV5JP, Araip.TZ0PA, Araip.WHA26, Araip.HYA7N, Araip.386YD, Araip.RCM7K, Araip.B2WGG, Araip.TG91L, Araip.1J1S7, Araip.U5TCM, Araip.M6B6U, Araip.1Y87C, Araip.93IAG, Araip.70CFV, Araip.L7E6C, Araip.F0D74,
Araip.W4GIV, Araip.RDB35, Araip.E2X73, Araip.XUT7S, Araip.CL739, Araip.AHJ9J, Araip.Q8QU5, Araip.XKV67, Araip.195YS, Araip.I3DPA, Araip.64P0C, Araip.ZG5HT, Araip.A70M4, Araip.6KM9Z, Araip.K74WI, Araip.5S7ST, Araip.Q2RUX, Araip.A49CU, Araip.QC5K1, Araip.XG6G1, Araip.L9C7G, Araip.1897A, Araip.W6DN0, Araip.WL9QH, Araip.K3CK6,
Araip.W1UKI, Araip.46HFM, Araip.A1RD2, Araip.MC8FW, Araip.2X33S, Araip.737CS, Araip.GS20D, Araip.B8YL1, Araip.H485M, Araip.5ED3F, Araip.MR3VC, Araip.50WH4, Araip.HJG6X, Araip.JY62W, Araip.GFL5T, Araip.DWZ17, Araip.1K8QB, Araip.64VMF, Araip.JW9NE, Araip.MH3Z9, Araip.Z2Z2R, Araip.3GQ4D, Araip.S0CGL, Araip.N3X85, Araip.L6JRZ,
Araip.0L4BG, Araip.RWA3K, Araip.L2Y6E, Araip.30N9D, Araip.VTX88, Araip.KVM2C, Araip.G1TNJ, Araip.22ZRY, Araip.GL1EB, Araip.R4I7B, Araip.INW07, Araip.8U690, Araip.Y1ZJ1, Araip.6K7BL, Araip.HM9ZT, Araip.Y0MZZ, Araip.CNI79, Araip.QQ1MJ, Araip.N8071, Araip.AFI0R, Araip.XHZ99, Araip.YFG6L, Araip.JXV3W, Araip.8Q684, Araip.5G9AI,
Araip.DPR39, Araip.H55D8, Araip.1ZF0B, Araip.EF3DD, Araip.F4E59, Araip.R9SG0, Araip.9H0PH, Araip.M5LRF, Araip.JME6F, Araip.Y2SW3, Araip.B2PYF, Araip.2361I, Araip.Q65SS, Araip.EN3XZ, Araip.18JNS, Araip.4S76P, Araip.CG1RC, Araip.GW5CY, Araip.HQU0B, Araip.PF6UI, Araip.V8K8B, Araip.56520, Araip.X2AP6, Araip.U19EC, Araip.YEC10,
Araip.409FP, Araip.7KH4J, Araip.F16UW, Araip.MFD2S, Araip.XV3D7, Araip.MP5X1, Araip.I37ZS, Araip.TA3J3, Araip.LS077, Araip.2CR87, Araip.9A39Y, Araip.C8DNZ, Araip.E0H16, Araip.FI3VK, Araip.PCM0H, Araip.V2F19, Araip.NLH93, Araip.K9KUX, Araip.1V2RF, Araip.U20S9, Araip.E391T, Araip.W50YA, Araip.CH767, Araip.5E09T, Araip.3Y8R0,
Araip.4G1M4, Araip.T4NSI, Araip.J8RHM, Araip.FC9CV, Araip.Q7QMB, Araip.EPG74, Araip.D4H7P, Araip.XE1AS, Araip.V2R6Y, Araip.8M4MC, Araip.J4QYV, Araip.13XPZ, Araip.L4HB6, Araip.IHT4H, Araip.E31CJ, Araip.4KG33, Araip.EAB4Y, Araip.6L8TP, Araip.54CFM, Araip.W3PJ9, Araip.08MMK, Araip.FLY8I, Araip.5MB13, Araip.KV5US, Araip.VS6HJ,
Araip.M1VLP, Araip.41F20, Araip.XSD6X, Araip.82VVP, Araip.S3ICP, Araip.WVH6X, Araip.U2IF1, Araip.8XA96, Araip.96418, Araip.HKD7P, Araip.HK145, Araip.C74CH, Araip.07S62, Araip.18QNQ, Araip.TP6PS, Araip.VPX0G, Araip.ZLV2M, Araip.ZQB6E, Araip.JW9DM, Araip.2GK31, Araip.J3PD0, Araip.VIH8I, Araip.K5AYX, Araip.Q569Z, Araip.J0NWK,
Araip.RV6IE, Araip.FEJ29, Araip.ELP92, Araip.IY9D8, Araip.H75LX, Araip.8JS6B, Araip.E70JA, Araip.Q1VWD, Araip.WW4VY, Araip.HD420, Araip.A6R8X, Araip.JJZ9K, Araip.9B97P, Araip.017LP, Araip.1L6DC, Araip.397T1, Araip.S2G3B, Araip.YJ85H, Araip.MAC4S, Araip.XJ7WN, Araip.G32YU, Araip.UL14Y, Araip.Y0XXQ, Araip.9N77E, Araip.WRN93,
Araip.FR8WJ, Araip.W72X4, Araip.35TTL, Araip.WK30G, Araip.BJ799, Araip.DSQ1W, Araip.L8U3T, Araip.L1ZWE, Araip.6JD6V, Araip.C3MY9, Araip.08VZ4, Araip.PK5EC, Araip.Q821Q, Araip.95A8A, Araip.HX4H1, Araip.VC558, Araip.G638T, Araip.FP28Z, Araip.RUX3H, Araip.8X92L, Araip.FY20E, Araip.2A6VZ, Araip.MN7KE, Araip.H7Y1U, Araip.59XUF,
Araip.W2QM3, Araip.722IL, Araip.4D1A3, Araip.RHC93, Araip.4XC4P, Araip.S6D55, Araip.9TZ5R, Araip.X6UV8, Araip.43EAX, Araip.AB1C2, Araip.IN9TE, Araip.PE4S7, Araip.Z1DDQ, Araip.VJ2HD, Araip.0T7XC, Araip.6Y9SX, Araip.8DT45, Araip.26AQ8, Araip.13HHI, Araip.A4R5T, Araip.29K1M, Araip.YBR8J, Araip.8Q0KP, Araip.JC7N1, Araip.RPQ9U,
Araip.63127, Araip.0X3FR, Araip.V1B79, Araip.9J3MN, Araip.7K8EP, Araip.UEU20, Araip.X8VS9, Araip.NGQ0A, Araip.2ES8K, Araip.E2F4W, Araip.XR239, Araip.X59LH, Araip.08M0G, Araip.U40TU, Araip.MB9LT, Araip.ETX4A, Araip.R3WGN, Araip.J496S, Araip.4CB7E, Araip.H8W0A, Araip.AZL9D, Araip.0W8SE, Araip.37Y7U, Araip.Z436N, Araip.WC8J0,
Araip.H0HXP, Araip.ZW85N, Araip.EH8WH, Araip.9Y3NR, Araip.660LC, Araip.P384Z, Araip.2XK7V, Araip.HZ2XA, Araip.FDW4F, Araip.93EB9, Araip.MI9T9, Araip.6E361, Araip.30T0R, Araip.0501Y, Araip.1XD1R, Araip.ZND2G, Araip.KZ8WA, Araip.ZA7GE, Araip.70LY3, Araip.KR83D, Araip.RM625, Araip.AG0F8, Araip.16BZ6, Araip.16BK7, Araip.ES8HB,
Araip.WP65K, Araip.L8DL3, Araip.UPP50, Araip.PU78I, Araip.YY61V, Araip.JA46J, Araip.GX4JH, Araip.Y28CH, Araip.JB1J0, Araip.I06DN, Araip.TRG1L, Araip.BE1DM, Araip.DM985, Araip.LT2QW, Araip.G10CT, Araip.1S5XZ, Araip.FZT59, Araip.MQ4DH, Araip.QE1MX, Araip.1M2QW, Araip.FR6UM, Araip.WZ7IP, Araip.8F4YI, Araip.XI6H1, Araip.AL7QR,
Araip.2U1EA, Araip.JWL7L, Araip.Q0XQH, Araip.G56DR, Araip.GN8RL, Araip.W9YFB, Araip.X8HV9, Araip.GPR82, Araip.CEB4W, Araip.0M0L4, Araip.IS8T3, Araip.ENB6Y, Araip.WPE9X, Araip.1100H, Araip.KA8RP, Araip.CD626, Araip.MKR00, Araip.T5EWY, Araip.L8CAD, Araip.545G3, Araip.TTR3L, Araip.7V9WH, Araip.DY78T, Araip.F5B7T, Araip.HTR55,
Araip.EK3DU, Araip.7J9JU, Araip.6801A, Araip.0VZ6J, Araip.3F9DG, Araip.0DY99, Araip.80ISG, Araip.XG8PU, Araip.MGL3T, Araip.9V8AS, Araip.0G4JD, Araip.0Z82K, Araip.A3T8C, Araip.HQ9VR, Araip.CU8MN, Araip.D09NF, Araip.F5H9F, Araip.X4RTI, Araip.81UYE, Araip.IV0J9, Araip.DAC9M, Araip.7V1RK, Araip.ID7EL, Araip.P5MFH, Araip.0MB9K,
Araip.KB117, Araip.477C2, Araip.J11AY, Araip.W5LRJ, Araip.NYD43, Araip.V2V3U, Araip.FE3M6, Araip.U4S4B, Araip.13ZLS, Araip.LV2K7, Araip.944RE, Araip.CER5U, Araip.42HSM, Araip.SSB2A, Araip.I7QPS, Araip.RV1BG, Araip.PS0KV, Araip.LCL9M, Araip.88ZHN, Araip.E5HJE, Araip.KD0LL, Araip.T17TA, Araip.298B7, Araip.MH7E2, Araip.Q6SEN,
Araip.FR2GZ, Araip.YK7WR, Araip.R3ZVW, Araip.J59GK, Araip.7C73C, Araip.L7TNT, Araip.IVP6L, Araip.2YE37, Araip.575TX, Araip.P5U91, Araip.IM8TE, Araip.SB1DZ, Araip.PKP01, Araip.3J520, Araip.0LA9D, Araip.RC7DZ, Araip.NV0UD, Araip.A2TNY, Araip.9X9AL, Araip.UCQ8I, Araip.7060U, Araip.2XQ9A, Araip.H1R3I, Araip.L7I3F, Araip.W10FE,
Araip.NT8KP, Araip.U7E4D, Araip.Z54F6, Araip.V1WXX, Araip.HG38Z, Araip.LHK5J, Araip.SE9DS, Araip.4R8ZS, Araip.Y8CH1, Araip.81DBN, Araip.J7EFH, Araip.D8MQT, Araip.K5BLV, Araip.361WM, Araip.3PK0P, Araip.VY2QD, Araip.WT5FY, Araip.JI06A, Araip.2V014, Araip.ZQ5XU, Araip.VN23T, Araip.PR0RR, Araip.BET6I, Araip.552HZ, Araip.9D3AL,
Araip.W7ZN3, Araip.HB9YP, Araip.K5YIZ, Araip.3DN9J, Araip.D9D00, Araip.S7B4Z, Araip.19DUL, Araip.L5JY1, Araip.8551R, Araip.FS20H, Araip.NXJ5N, Araip.G0JJM, Araip.ZR190, Araip.YNN0D, Araip.R9LZ6, Araip.EI0LF, Araip.W1EUC, Araip.1J4BQ, Araip.9ZV2X, Araip.H4N9E, Araip.V5GDF, Araip.U2VGL, Araip.S6J4N, Araip.XE5HE, Araip.0Q2AU,
Araip.YN0XC, Araip.BSR48, Araip.JE333, Araip.58Y3G, Araip.UQ1DM, Araip.ZZ07E, Araip.7E4WB, Araip.43UMC, Araip.H1YW5, Araip.X443P, Araip.GHH45, Araip.X7N84, Araip.9GW6W, Araip.BNI9P, Araip.QJ6DW, Araip.JS0XW, Araip.I1KE0, Araip.S9E3J, Araip.MZ01X, Araip.B47DN, Araip.C4NNM, Araip.Z6IWP, Araip.9W5LE, Araip.TCV1L, Araip.4YB3T,
Araip.TCC2K, Araip.712IZ, Araip.QPT5R, Araip.11643, Araip.6G7UA, Araip.WB46L, Araip.VQ7IV, Araip.3B4QB, Araip.6E7BH, Araip.RWR0H, Araip.DN6WY, Araip.F8FTM, Araip.CV72U, Araip.KVK5Q, Araip.6CZ8C, Araip.N8YQR, Araip.2K2FX, Araip.N3T4L, Araip.99HRF, Araip.E4Y09, Araip.3Z13H, Araip.E07QR, Araip.4E8KA, Araip.47948, Araip.EG4E9,
Araip.J82IL, Araip.DJ4NG, Araip.7C3BB, Araip.8NG8T, Araip.WG7RT, Araip.WW83V, Araip.ZRH76, Araip.QYM9W, Araip.J2YQP, Araip.N3G6M, Araip.50DTC, Araip.K6NLX, Araip.KU884, Araip.A87RC, Araip.7Z5GC, Araip.XF7ED, Araip.2H071, Araip.R66IE, Araip.Z4N27, Araip.71U6H, Araip.25SMU, Araip.P90X5, Araip.R19MM, Araip.T0P1U, Araip.YX96Z,
Araip.A1JC7, Araip.B2XDX, Araip.37MXT, Araip.9N7IJ, Araip.A74JQ, Araip.J75KM, Araip.P5G7K, Araip.GU31N, Araip.ACE37, Araip.X6683, Araip.ZJG8W, Araip.HR0JZ, Araip.RM5G5, Araip.3NG20, Araip.52M1R, Araip.8TY96, Araip.7HI2H, Araip.5L0Y4, Araip.QP8YP, Araip.J0R9C, Araip.S0RPF, Araip.2R1JW, Araip.07UQY, Araip.A9W5T, Araip.N5Q83,
Araip.RW4VT, Araip.V1J03, Araip.D7GGC, Araip.36N6E, Araip.7RL7S, Araip.TR7CC, Araip.Z8L6P, Araip.Y6U1D, Araip.5Z8W5, Araip.ZDM6B, Araip.C6APD, Araip.MWL8Q, Araip.6Z4YF, Araip.KMI33, Araip.MYR7V, Araip.8WM7T, Araip.02IFK, Araip.96BZB, Araip.G04VU, Araip.UP653, Araip.1UL10, Araip.5AX0D, Araip.SYQ2R, Araip.655BS, Araip.S9K2V,
Araip.WL3G3, Araip.GAB7J, Araip.PWG6V, Araip.UJ97I, Araip.C55LZ, Araip.WR84Y, Araip.N1KVL, Araip.TE5X8, Araip.82JRR, Araip.3ND6D, Araip.MY3L6, Araip.DD35U, Araip.3W8UB, Araip.VBR6T, Araip.YBU40, Araip.X62SY, Araip.S5YU2, Araip.4NI21, Araip.8U4HL, Araip.TZ5XP, Araip.23J5X, Araip.AF7AD, Araip.ZTF4L, Araip.RC0HK, Araip.76V1I,
Araip.R7SCV, Araip.U0QE9, Araip.L6DBS, Araip.VVF66, Araip.LUP74, Araip.7CA6N, Araip.PSQ28, Araip.0F9F7, Araip.285MZ, Araip.R86Y3, Araip.ZRJ6C, Araip.DJY7D, Araip.TC5IH, Araip.RD1QQ, Araip.0JW5Q, Araip.ZS74A, Araip.833HW, Araip.CR8SJ, Araip.Y2X13, Araip.X04IN, Araip.3F4LC, Araip.EBI08, Araip.M3VE3, Araip.7V2I3, Araip.92NHI,
Araip.KS6V8, Araip.QQ7FB, Araip.ZW55J, Araip.JFP77, Araip.9313I, Araip.6B3FB, Araip.SJ2HC, Araip.91XK0, Araip.J8B14, Araip.M97GJ, Araip.V2LRG, Araip.A2UVU, Araip.0A24V, Araip.S30HQ, Araip.NB5I9, Araip.U1S8Z, Araip.V6A1V, Araip.I61KS, Araip.D2E5T, Araip.PW566, Araip.QAK0G, Araip.NUQ0V, Araip.5L9X3, Araip.TD5CB, Araip.U9P84,
Araip.1BP5E, Araip.NS1DG, Araip.N4SBU, Araip.RS9ZU, Araip.GEP6C, Araip.XAB60, Araip.K7PB0, Araip.LA8G5, Araip.LQ56Y, Araip.LVU9Z, Araip.B0HL4, Araip.DVN03, Araip.CAX6Y, Araip.62IDN, Araip.X883S, Araip.J93UG, Araip.4MR3J, Araip.6Z7EK, Araip.C15HV, Araip.6TY8W, Araip.68NZM, Araip.FQF6H, Araip.80W6T, Araip.X38MK, Araip.44JD4,
Araip.A6RDX, Araip.F0EJ7, Araip.T6L3Y, Araip.ZXR6U, Araip.A6ZE9, Araip.69H3W, Araip.G7PZ9, Araip.TGK5Z, Araip.IDV7Z, Araip.6T20K, Araip.2HU43, Araip.10TQ4, Araip.FS8RX, Araip.Z9A08, Araip.RD8PI, Araip.M3VXI, Araip.K9XF4, Araip.R7LB3, Araip.DW1WN, Araip.8E07R, Araip.16NRH, Araip.N3G74, Araip.3F57L, Araip.9CT8F, Araip.05XM7,
Araip.BSJ6S, Araip.P620U, Araip.M4P5P, Araip.91WJ2, Araip.V0Q01, Araip.4WK0N, Araip.SG9E5, Araip.UTR0G, Araip.ZLQ4Z, Araip.45H7S, Araip.Z5484, Araip.SG7HP, Araip.R8KW3, Araip.RRA6R, Araip.H8Z88, Araip.4KZ9R, Araip.W9HXX, Araip.EV8CZ, Araip.IR5F0, Araip.VW1P0, Araip.EQ9JZ, Araip.UT0C7, Araip.QH648, Araip.U61TZ, Araip.H0SUN,
Araip.XF159, Araip.5X9ZC, Araip.ZZ3SQ, Araip.ETU2Y, Araip.CV94V, Araip.V3I23, Araip.ED028, Araip.A7VDE, Araip.5C3EJ, Araip.WC3T3, Araip.FS9KX, Araip.A6IKG, Araip.ZD4VN, Araip.YS8I7, Araip.2U3AF, Araip.AZ45D, Araip.I4KM4, Araip.0TE7A, Araip.K1FJE, Araip.S9S67, Araip.VHL8X, Araip.437LL, Araip.1BW2Z, Araip.NFY3N, Araip.20HUP,
Araip.CK6FA, Araip.53GZ7, Araip.64J14, Araip.85GCH, Araip.HG981, Araip.A34IS, Araip.ACZ6E, Araip.4W8TG, Araip.Y6BZ1, Araip.AW07J, Araip.D5T8T, Araip.3YI3V, Araip.WS5NM, Araip.NYX95, Araip.AW13W, Araip.1Y3MU, Araip.UV12P, Araip.1J5J5, Araip.6F7K8, Araip.04SWW, Araip.J6AX1, Araip.31Q5V, Araip.C7I2V, Araip.SWG9K, Araip.K9XBM,
Araip.XQC6L, Araip.T6R33, Araip.1YA80, Araip.ZW0QJ, Araip.RW8G5, Araip.4F7TS, Araip.9D5ER, Araip.7QK0A, Araip.47HYK, Araip.FCR1J, Araip.3M2TW, Araip.1U5BB, Araip.T9J4F, Araip.P70U1, Araip.23QHB, Araip.G0KGD, Araip.TZV58, Araip.I2GNL, Araip.5J2TU, Araip.L2IA0, Araip.1DZ1Z, Araip.3D5V7, Araip.89YCF, Araip.RB9V0, Araip.WN8I4,
Araip.2T9EV, Araip.TV6SE, Araip.4P4HG, Araip.HA6TQ, Araip.N9B34, Araip.7DP4Q, Araip.MPH2C, Araip.GE76T, Araip.1CM43, Araip.F6R5M, Araip.RRZ48, Araip.LWL9U, Araip.C0NUK, Araip.32EWF, Araip.GTA70, Araip.0FR8N, Araip.15N11, Araip.U6YVL, Araip.VQ2YX, Araip.E7I46, Araip.74FA7, Araip.096J9, Araip.DH2JW, Araip.YF2QF, Araip.VW74U,
Araip.KP8LY, Araip.7I1D0, Araip.D25HB, Araip.9H8HA, Araip.2EL0K, Araip.UIR82, Araip.LLN2U, Araip.KU3NI, Araip.E1ITW, Araip.K0USX, Araip.47YQM, Araip.NH8GX, Araip.VT2PQ, Araip.HVB78, Araip.B194V, Araip.S8QDC, Araip.X4UM7, Araip.YIM92, Araip.UD8YW, Araip.RX4DL, Araip.RN0NL, Araip.B43R9, Araip.DY5DY, Araip.NMK61, Araip.50RQX,
Araip.LW1XW, Araip.7B7MV, Araip.QUP58, Araip.BR3PE, Araip.4HW5P, Araip.2TC75, Araip.H4JB4, Araip.Z7XVL, Araip.PW6DF, Araip.34YHN, Araip.4Y78T, Araip.64C1N, Araip.M3PV7, Araip.CWZ66, Araip.76SLC, Araip.I8QUF, Araip.H7491, Araip.M1Y6V, Araip.G88UP, Araip.ZI89S, Araip.NEX1V, Araip.W425X, Araip.UE4G0, Araip.5T1RR, Araip.MW3CX,
Araip.GXK2C, Araip.CGC19, Araip.A9IDM, Araip.D37IR, Araip.ZKI33, Araip.Z5P8K, Araip.TM3LP, Araip.EP5TR, Araip.IZ69Y, Araip.IA4XE, Araip.34GC5, Araip.44121, Araip.YGX8C, Araip.TTW3S, Araip.02QR1, Araip.02N4R, Araip.F8718, Araip.5FY0D, Araip.4Y0A2, Araip.7D21N, Araip.P2XSS, Araip.964T2, Araip.Q5ZDX, Araip.1H048, Araip.P8G5K,
Araip.W3EAY, Araip.LA8JN, Araip.7X1IR, Araip.ISL4U, Araip.ENG6G, Araip.QEE5K, Araip.TGY5S, Araip.VU9PS, Araip.H7Q6U, Araip.E1XX9, Araip.8E5WT, Araip.1AL1M, Araip.VX60S, Araip.4J4F1, Araip.F24QZ, Araip.WUH5U, Araip.7AH8J, Araip.J7I5Y, Araip.7NE8Z, Araip.S1X2Y, Araip.82PF2, Araip.J87U8, Araip.HP0HB, Araip.843WC, Araip.N37QM,
Araip.PS258, Araip.A5TFY, Araip.HNL72, Araip.LQ06Q, Araip.04KZI, Araip.AW215, Araip.PF4SQ, Araip.49P2Y, Araip.SF3ME, Araip.WT200, Araip.C841I, Araip.J41VC, Araip.5QC18, Araip.RB84H, Araip.78IC0, Araip.P8NX4, Araip.B52UH, Araip.X6A5P, Araip.CC9VW, Araip.4N7WF, Araip.NW5QC, Araip.X496W, Araip.M1IU9, Araip.WG7TH, Araip.EVZ7H,
Araip.Z3CXG, Araip.99NVB, Araip.F3LKW, Araip.UK98N, Araip.8BB4D, Araip.S4TMD, Araip.A4J6F, Araip.NLT95, Araip.TX47K, Araip.49Y2T, Araip.I473K, Araip.45HI9, Araip.ZE0NT, Araip.V9TZS, Araip.QFQ45, Araip.T4FCA, Araip.TZC8T, Araip.SH7CH, Araip.S9NC2, Araip.XW114, Araip.4F82X, Araip.F2UNL, Araip.21M04, Araip.MFI1B, Araip.D5TXG,
Araip.402GB, Araip.T1APB, Araip.JUX9V, Araip.4Z02U, Araip.IU0JV, Araip.6Q4TC, Araip.5N036, Araip.P3DTL, Araip.R25AT, Araip.83G0C, Araip.ZQ7DT, Araip.L25X8, Araip.H6D5I, Araip.G9AT5, Araip.D8MNS, Araip.AYD5S, Araip.74V81, Araip.DM0JR, Araip.RU4HV, Araip.196ZY, Araip.U4D8B, Araip.2Z17F, Araip.24N70, Araip.KH5IT, Araip.CP2IV,
Araip.3MW2J, Araip.KU68L, Araip.NY9HN, Araip.54I3D, Araip.J400H, Araip.Z00HM, Araip.0L3P7, Araip.EH6SV, Araip.X0XQ7, Araip.IF6JX, Araip.J41L9, Araip.S31YT, Araip.22AJZ, Araip.DW29V, Araip.3TN6J, Araip.JFL5M, Araip.68GX8, Araip.95TR1, Araip.HRH58, Araip.TQ2RZ, Araip.N7XJF, Araip.UBF68, Araip.IPX7T, Araip.9TT6U, Araip.9P98U,
Araip.565UA, Araip.P43WB, Araip.VAD3A, Araip.AA62Z, Araip.ZP9BD, Araip.N3BQC, Araip.XN1E0, Araip.HS982, Araip.AG2WX, Araip.4C9FW, Araip.YM20L, Araip.H1DVX, Araip.QK8JP, Araip.2Q989, Araip.U35R7, Araip.N9GFE, Araip.CFK5T, Araip.ZNM1G, Araip.N2RI1, Araip.V553Z, Araip.E8MZN, Araip.30ZGQ, Araip.LJA89, Araip.ELH1D, Araip.AJ2HG,
Araip.WL5P9, Araip.H54EE, Araip.7D99U, Araip.I63B3, Araip.D91QG, Araip.31CJQ, Araip.BMT5Q, Araip.C7K33, Araip.HPE6X, Araip.9B5MM, Araip.4KB77, Araip.8R6NH, Araip.FQ83Q, Araip.CB1UF, Araip.J49D8, Araip.079D5, Araip.G73QT, Araip.97C7E, Araip.W8G5F, Araip.216VR, Araip.97MNU, Araip.Q7UQ7, Araip.10EAW, Araip.A10Y8, Araip.Y6Y6Q,
Araip.NV80N, Araip.KV7WM, Araip.Z15YQ, Araip.EU2XD, Araip.6AC3Q, Araip.4Y2LM, Araip.Y45KL, Araip.IVV13, Araip.H48EG, Araip.Q0BZ2, Araip.K37L1, Araip.LM0M5, Araip.6J3MX, Araip.RD2PA, Araip.JGT6M, Araip.7N4YT, Araip.JK2QJ, Araip.AKR06, Araip.J9S3U, Araip.TK42Q, Araip.H9BT8, Araip.U91ZC, Araip.ZNJ3S, Araip.J8NC0, Araip.GFH66,
Araip.MU34N, Araip.2U4MN, Araip.G4PE5, Araip.F3EP7, Araip.Y58G9, Araip.V1U21, Araip.5FF6E, Araip.I4K9J, Araip.WYM3Y, Araip.R1QKB, Araip.2NP4Y, Araip.P20NI, Araip.B96XI, Araip.VMT7D, Araip.130CD, Araip.I65A3, Araip.PFR27, Araip.7560D, Araip.XI9UR, Araip.YEU7U, Araip.HDD5U, Araip.3TF4X, Araip.G5FKZ, Araip.HDT92, Araip.L1PWM,
Araip.NR5UJ, Araip.9MW8I, Araip.GWY7R, Araip.S2H6G, Araip.GVH2B, Araip.9K8IZ, Araip.85TVG, Araip.5K6YB, Araip.94FAY, Araip.57X9L, Araip.GZ0W4, Araip.IW6RS, Araip.2W6B5, Araip.FHB4T, Araip.7Y65P, Araip.KQ3SG, Araip.ZLV6B, Araip.JF41K, Araip.0F3YM, Araip.P08IA, Araip.8AE4H, Araip.Z2W11, Araip.92A9S, Araip.TYB0K, Araip.45KGM,
Araip.C3S8B, Araip.GP4MH, Araip.Z7ZY4, Araip.I0V01, Araip.L50X7, Araip.S8T2N, Araip.MQB3K, Araip.CXF88, Araip.A45CL, Araip.M3H80, Araip.D9XNI, Araip.2G6IA, Araip.9H9EY, Araip.AU2SU, Araip.G1J68, Araip.80EK5, Araip.DD9NA, Araip.MUJ42, Araip.SQR50, Araip.DER8T, Araip.50QF7, Araip.0Q8IW, Araip.X635E, Araip.YT7PR, Araip.RE496,
Araip.N24RQ, Araip.PP1H0, Araip.PTL0N, Araip.5BH3G, Araip.M7E1H, Araip.6K7IA, Araip.AE0X8, Araip.6TW9A, Araip.8P2ZM, Araip.KD0C9, Araip.E5CFM, Araip.F4TSF, Araip.Z4ICH, Araip.P76ZD, Araip.A23N6, Araip.7AV6U, Araip.VKB3S, Araip.4D92M, Araip.A2Q4V, Araip.4C6Y1, Araip.TWB47, Araip.UX8AJ, Araip.WC109, Araip.E5BVS, Araip.PD40Z,
Araip.SGQ01, Araip.ZLY4Q, Araip.Y41L7, Araip.4GT1S, Araip.XVI7X, Araip.8A54U, Araip.4W76L, Araip.Y7XXI, Araip.Z968E, Araip.QX834, Araip.US23B, Araip.F05V5, Araip.11TT0, Araip.E7ENS, Araip.30M1U, Araip.8DD5G, Araip.KAX96, Araip.5Z7Y8, Araip.L6VN3, Araip.KPA97, Araip.PRJ1L, Araip.658SS, Araip.M95YN, Araip.KET11, Araip.VMP5P,
Araip.RVJ8S, Araip.LBX9K, Araip.L7EJI, Araip.W2VCR, Araip.X3G2G, Araip.4M6FA, Araip.8Q4R4, Araip.ND365, Araip.M29QE, Araip.EH4GX, Araip.0UT96, Araip.G3A69, Araip.96E8W, Araip.FG7C9, Araip.P89N6, Araip.H9INU, Araip.XA90D, Araip.C7V36, Araip.1FL9M, Araip.VH64W, Araip.GU8AC, Araip.I11J5, Araip.ZG2UX, Araip.0S8MN, Araip.K1SAD,
Araip.UIK9P, Araip.XR4EF, Araip.49Q31, Araip.8KH9W, Araip.6S389, Araip.KI1BP, Araip.G9SIR, Araip.0060U, Araip.08FP4, Araip.C71W6, Araip.Y6U2J, Araip.A8GVJ, Araip.IY722, Araip.8X03Y, Araip.II7P2, Araip.CKT31, Araip.15ZY1, Araip.EQ8I1, Araip.98XFJ, Araip.V6PUW, Araip.TKE4B, Araip.GNL1S, Araip.8U4CD, Araip.55PMS, Araip.3R3Y2,
Araip.5H547, Araip.51YTT, Araip.BK07E, Araip.X4ICR, Araip.1UW8I, Araip.DM6MI, Araip.SL6K9, Araip.RT09N, Araip.V3YMP, Araip.U3WWR, Araip.6D2Y5, Araip.2L6E3, Araip.Z70WP, Araip.Q8NUW, Araip.NM140, Araip.9DE5W, Araip.A9UT9, Araip.N2RSK, Araip.JX92W, Araip.CL7PQ, Araip.VWB0C, Araip.RE6G3, Araip.I6WBX, Araip.IDH2T, Araip.B7WZZ,
Araip.M5TLS, Araip.PM669, Araip.FLM0P, Araip.42U68, Araip.YQ03N, Araip.H64QW, Araip.75NY1, Araip.4F3ZY, Araip.DK1YP, Araip.T62PH, Araip.K64B2, Araip.9DA6B, Araip.KQ6XY, Araip.17UMF, Araip.3B9U2, Araip.ZKN5C, Araip.QQ9AR, Araip.Q2ZTX, Araip.4P6HT, Araip.PCQ8X, Araip.83XH1, Araip.VD7UF, Araip.L7Z6B, Araip.3815Q, Araip.LC2PG,
Araip.M692U, Araip.EHU5C, Araip.93CKA, Araip.M1RTA, Araip.97X20, Araip.JQP2I, Araip.Q09TN, Araip.7KF5L, Araip.77JQZ, Araip.M01ZK, Araip.EBU5B, Araip.T741J, Araip.8J47Q, Araip.9J0TS, Araip.TBD1T, Araip.UJ932, Araip.KNL8J, Araip.QF1TG, Araip.I0HXR, Araip.N986Z, Araip.AF6YY, Araip.GHC1H, Araip.T907T, Araip.1LZ1H, Araip.XS0WA,
Araip.JD48G, Araip.ZH58S, Araip.G3PD3, Araip.UV3WR, Araip.XI1X3, Araip.426A8, Araip.E03TZ, Araip.62L3N, Araip.TC6RM, Araip.E87WN, Araip.H0FRD, Araip.I4QMN, Araip.S90FS, Araip.YI32S, Araip.70JVC, Araip.HY2LH, Araip.HK1F5, Araip.0A72E, Araip.C82R5, Araip.3W1KE, Araip.B2B7T, Araip.UQ6YY, Araip.71J30, Araip.E9KQ7, Araip.ILM4H,
Araip.Q8YJZ, Araip.R14DN, Araip.PN8V4, Araip.647BE, Araip.22WUB, Araip.HT6MM, Araip.HUQ8Q, Araip.026EM, Araip.L8YHH, Araip.Q9TV7, Araip.KTL6D, Araip.P0HDP, Araip.XP18I, Araip.LN992, Araip.967BH, Araip.54LLW, Araip.JR3SU, Araip.565TI, Araip.32407, Araip.V1C8T, Araip.27UQJ, Araip.Y7ARM, Araip.S175R, Araip.2S126, Araip.JE8NB,
Araip.EP865, Araip.99IBI, Araip.9V28V, Araip.3KF2T, Araip.V7P4G, Araip.WBA01, Araip.73XHW, Araip.RH0J3, Araip.M6QF5, Araip.3C3HJ, Araip.64E4D, Araip.ZJ1TJ, Araip.P802P, Araip.G6I2F, Araip.TTC98, Araip.XYY30, Araip.NU1NN, Araip.C26VH, Araip.JWB3B, Araip.23UUF, Araip.N1JNC, Araip.7C64M, Araip.L5CJ5, Araip.M08XH, Araip.73YY6,
Araip.SS016, Araip.I28F8, Araip.P4WRT, Araip.5605H, Araip.GM6C7, Araip.36XSB, Araip.KV06V, Araip.NCQ99, Araip.R4J16, Araip.1V5S9, Araip.A0ZLD, Araip.TZP3M, Araip.UT9PH, Araip.67JA6, Araip.G1R6T, Araip.Q2FZ0, Araip.JWF3E, Araip.14EMX, Araip.2S1Q2, Araip.82TSZ, Araip.XVB45, Araip.IQ48H, Araip.KRT2F, Araip.Q9QL8, Araip.EAS3P,
Araip.I2X2E, Araip.R6LDD, Araip.FEY2H, Araip.QMA2B, Araip.R2KK0, Araip.A2UWQ, Araip.YG3K5, Araip.YKJ2J, Araip.A5MIH, Araip.PQA29, Araip.HSD57, Araip.J6ZJ6, Araip.0Y7II, Araip.QTU2G, Araip.X9IXZ, Araip.YD4HP, Araip.0WB46, Araip.FQB0Y, Araip.WB5CY, Araip.L5PJS, Araip.84KAA, Araip.6IE3Z, Araip.567RF, Araip.0Z6G1, Araip.75G8B,
Araip.CK01N, Araip.EBV68, Araip.2N7ZX, Araip.UL9IL, Araip.CX9DW, Araip.G1MI7, Araip.S4H30, Araip.JXN07, Araip.93AYN, Araip.A7BN4, Araip.N7Q35, Araip.0P7RI, Araip.9A5TC, Araip.V8XXW, Araip.H2KDW, Araip.YS6P2, Araip.ND1CY, Araip.B6279, Araip.21TCR, Araip.YWV0K, Araip.1T6CR, Araip.80S1L, Araip.M34EB, Araip.M2WEW, Araip.FG5GV,
Araip.4JA2X, Araip.WB7IL, Araip.JLQ0Y, Araip.X26S8, Araip.2HK6U, Araip.MTE3Z, Araip.9IQ70, Araip.2290W, Araip.26AKM, Araip.3C204, Araip.8LE7X, Araip.S1STX, Araip.B6FIN, Araip.7IA4E, Araip.VJW8V, Araip.KDC0M, Araip.V8CIS, Araip.U12LM, Araip.SH072, Araip.WWX3R, Araip.QPF12, Araip.C1T12, Araip.868JW, Araip.U7I8R, Araip.315RC,
Araip.6ZT9G, Araip.WI5DX, Araip.55H22, Araip.WEA5L, Araip.WW2W4, Araip.ML2E6, Araip.EZE79, Araip.R2XFF, Araip.ET7IL, Araip.LIY3A, Araip.C53V2, Araip.0I39J, Araip.M9P00, Araip.DJ3SV, Araip.VBU78, Araip.EZ4VM, Araip.KNE80, Araip.WI17V, Araip.V1ZDM, Araip.DUQ43, Araip.AI9Y2, Araip.Q55V4, Araip.Q1MVL, Araip.C3NRT, Araip.FS7TB,
Araip.44R05, Araip.E28SC, Araip.BW3PB, Araip.XMR3B, Araip.QQ6TU, Araip.ZU4AQ, Araip.B0TCT, Araip.B8YA7, Araip.3WN4K, Araip.K3826, Araip.S85MS, Araip.L8G4T, Araip.WZM18, Araip.E6JWW, Araip.B9BR3, Araip.85Q06, Araip.S5WT5, Araip.86EAD, Araip.X1VFF, Araip.2C5G8, Araip.TJ4SI, Araip.F1VEA, Araip.MY0HQ, Araip.06A59, Araip.B0EU0,
Araip.WC34V, Araip.Y7I76, Araip.QU7SE, Araip.5BU14, Araip.26ZIU, Araip.KU5ZM, Araip.KSK44, Araip.W4RXR, Araip.571BV, Araip.H244F, Araip.Z3JP5, Araip.KSL8J, Araip.ALX3U, Araip.T3NYK, Araip.2Y2KG, Araip.7C20W, Araip.K8IRF, Araip.AR8NT, Araip.VN7T4, Araip.L1C3P, Araip.B7ENJ, Araip.15UQN, Araip.GFA2F, Araip.C94SG, Araip.DJW3D,
Araip.JH923, Araip.T94UV, Araip.8R9Z6, Araip.288Y0, Araip.PM7B4, Araip.EZU9C, Araip.FW7GM, Araip.HKY4A, Araip.N3S8A, Araip.M2EF2, Araip.3X06A, Araip.12L4M, Araip.RVF4P, Araip.Y6HJP, Araip.VSM48, Araip.RZ98L, Araip.4MR76, Araip.78DPR, Araip.M5NI0, Araip.D7MRS, Araip.39E6W, Araip.Z2RR8, Araip.79MQ6, Araip.Q3337, Araip.V0D3K,
Araip.TTH4T, Araip.XQ9YQ, Araip.H78X2, Araip.Z1KS6, Araip.RV8G3, Araip.N8VES, Araip.5YZ6X, Araip.E4L3Y, Araip.PVF3Y, Araip.DB5EM, Araip.0JN1N, Araip.K12W7, Araip.E4WF7, Araip.HU6I5, Araip.6M6N8, Araip.ZQ8KD, Araip.L2S5R, Araip.T25HF, Araip.D9WG2, Araip.Z5G6Y, Araip.B70E8, Araip.RUZ03, Araip.M42QY, Araip.5F3C7, Araip.CSF3H
